S-adenosyl-L-methionine biosynthesis in Pseudoramibacter alactolyticus ATCC 23263

Class: Amino-acid biosynthesis. Proteins placed by automatic annotation (unreviewed entries).

Sub-pathway: S-adenosyl-L-methionine from L-methionine
Step 1 of 1: methionine adenosyltransferase (EC 2.5.1.6). Genes: metK (HMP0721_0794, E6MFN3), metK (HMP0721_1962, E6MIX7)
  L-methionine + ATP + H2O = S-adenosyl-L-methionine + phosphate + diphosphate [RHEA:21080]
